MapMan bin: Protein biosynthesis > ribosome biogenesis > ribosome assembly > ribosomal protein arginine N-methyltransferase (PRMT3)
Species: Vaccinium macrocarpon
Database: MapMan bin assignment (PLAZA 5.0)
Identifier: 17.1.4.1
Parent bin: Protein biosynthesis > ribosome biogenesis > ribosome assembly

Genes assigned to this bin (1):
- vmacro13765
